Pathway: Monobactam biosynthesis - Flammeovirga sp. MY04
KEGG pathway flm00261
Organism: Flammeovirga sp. MY04 (Prokaryotes > Bacteria > Bacteroidota > Flammeovirga)
Genes are placed on KEGG's reference pathway by orthology. The organism may not use every step.
Class: Metabolism > Biosynthesis of other secondary metabolites

[Reactions]
- L-Aspartate => 4-Phospho-L-aspartate. ATP + L-Aspartate <=> ADP + 4-Phospho-L-aspartate (R00480, EC 2.7.2.4). Catalysed by aspartate kinase: MY04_1290, MY04_1311; bifunctional aspartokinase / homoserine dehydrogenase 1: thrA (MY04_3302).
- Sulfate => Adenylyl sulfate. ATP + Sulfate <=> Diphosphate + Adenylyl sulfate (R00529, EC 2.7.7.4). Catalysed by sulfate adenylyltransferase subunit 1: MY04_1697, cysN (MY04_2689); sulfate adenylyltransferase subunit 2: cysD (MY04_1698), cysD (MY04_2688).
- Pyruvate + L-Aspartate 4-semialdehyde => (2S,4S)-4-Hydroxy-2,3,4,5-tetrahydrodipicolinate. L-Aspartate 4-semialdehyde + Pyruvate <=> (2S,4S)-4-Hydroxy-2,3,4,5-tetrahydrodipicolinate + H2O (R10147, EC 4.3.3.7). Catalysed by 4-hydroxy-tetrahydrodipicolinate synthase: MY04_0911.
- (2S,4S)-4-Hydroxy-2,3,4,5-tetrahydrodipicolinate => 2,3,4,5-Tetrahydrodipicolinate. 2,3,4,5-Tetrahydrodipicolinate + NAD+ + H2O <=> (2S,4S)-4-Hydroxy-2,3,4,5-tetrahydrodipicolinate + NADH + H+ (R04198, EC 1.17.1.8). Catalysed by 4-hydroxy-tetrahydrodipicolinate reductase: dapB (MY04_0102).
- (2S,4S)-4-Hydroxy-2,3,4,5-tetrahydrodipicolinate => 2,3,4,5-Tetrahydrodipicolinate. 2,3,4,5-Tetrahydrodipicolinate + NADP+ + H2O <=> (2S,4S)-4-Hydroxy-2,3,4,5-tetrahydrodipicolinate + NADPH + H+ (R04199, EC 1.17.1.8). Catalysed by 4-hydroxy-tetrahydrodipicolinate reductase: dapB.

[Other genes on the map]
- MY04_2617: aspartate-semialdehyde dehydrogenase [K00133; EC 1.2.1.11]
